One subsystem of 9544 (GEMsforTrophicLevels), a genome-scale metabolic model of Macaca mulatta: 71 reactions and 41 genes.

1. Prostaglandin-Endoperoxide Synthase, EC 1.14.99.1
   arachidonate + 2 O2 => prostaglandin G2  (endoplasmic reticulum)
   Genes: PTGS1 or PTGS2
   Evidence: PMID 4521806, 4776443

2. Prostaglandin-Endoperoxide Synthase, EC 1.14.99.1
   2 H+ + prostaglandin G2 => H2O + prostaglandin H2  (endoplasmic reticulum)
   Genes: PTGS1 or PTGS2
   Evidence: PMID 4514999

3. HMR_1308, EC 5.3.99.4
   prostaglandin H2 => prostaglandin I2  (endoplasmic reticulum)
   Genes: PTGIS
   Evidence: PMID 15115769

4. HMR_1310
   6-oxo-prostaglandin F1alpha <=> H2O + prostaglandin I2  (endoplasmic reticulum)
   Evidence: PMID 10534257

5. HMR_1313, EC 5.3.99.5
   prostaglandin H2 => thromboxane A2  (endoplasmic reticulum)
   Genes: TBXAS1
   Evidence: PMID 7925341, 11465543

6. HMR 1315
   H2O + thromboxane A2 <=> thromboxane B2  (endoplasmic reticulum)

7. NAD Dependent 11-Hydroxythromboxane B2 Dehydrogenase
   11-dehydro-thromboxane B2 + H+ + NADH <=> NAD+ + thromboxane B2  (cytosol)

8. HMR_1319
   6-oxo-prostaglandin E1 + H+ + NADH <=> 6-oxo-prostaglandin F1alpha + NAD+  (cytosol)

9. HMR 1318
   6-oxo-prostaglandin F1alpha <=> H2O + prostaglandin I2  (cytosol)

10. HMR_1320
   6-oxo-prostaglandin F1alpha + 2 H+ + 2 NADH <=> H2O + 2 NAD+ + prostaglandin F1alpha  (cytosol)

11. HMR 1321, EC 4.2.1.-
   H2O + prostaglandin A2 <=> prostaglandin E2  (cytosol)
   Genes: ENSMMUG00000017171
   Evidence: PMID 10200320, 234423

12. HMR_1324
   H2O + prostaglandin B2 <=> prostaglandin E2  (cytosol)
   Evidence: PMID 11447235

13. HMR_1341, EC 3.1.-.-
   H2O + prostaglandin-PGE2-glyceryl ester <=> glycerol + H+ + prostaglandin E2  (cytosol)
   Evidence: PMID 11447235

14. HMR_1342, EC 3.1.-.-
   H2O + prostaglandin-PGE2-1-glyceryl ester <=> glycerol + H+ + prostaglandin E2  (cytosol)
   Evidence: PMID 11447235

15. HMR_1343, EC 3.1.-.-
   H2O + prostaglandin-PGE2-3-glyceryl ester <=> glycerol + H+ + prostaglandin E2  (cytosol)
   Evidence: PMID 11447235

16. HMR_1347, EC 3.5.1.99
   2-arachidonoylglycerol + H2O <=> arachidonate + glycerol + H+  (cytosol)
   Genes: ENSMMUG00000002714
   Evidence: PMID 12023533, 11585048

17. HMR_1346, EC 3.5.1.99
   arachidonate + ethanolamine => anandamide + H2O  (cytosol)
   Genes: ENSMMUG00000002714
   Evidence: PMID 11585048, 12023533, 12060782

18. HMR_1355
   arachidonate + O2 => 8-peroxy-(5Z,9E,11Z,14Z)-eicosatetraenoate + H+  (cytosol)
   Evidence: PMID 2123555

19. HMR_1356
   8-peroxy-(5Z,9E,11Z,14Z)-eicosatetraenoate + ascorbate + O2 => 5,9-cyclo-6,8-cycloperoxy-12-hydroperoxy-(10E,14Z)-eicosadienoate + monodehydroascorbate  (cytosol)
   Evidence: PMID 2123555

20. HMR_1357
   5,9-cyclo-6,8-cycloperoxy-12-hydroperoxy-(10E,14Z)-eicosadienoate + 2 ascorbate => 5,9-cyclo-6,8,12-trihydroxy-(10E,14Z)-eicosadienoic acid + 2 dehydroascorbic acid + H2O  (cytosol)
   Evidence: PMID 2123555

21. HMR_1358
   arachidonate + O2- => 9-peroxy-(5Z,7E,11Z,14Z)-eicosatetraenoate + H+  (cytosol)
   Evidence: PMID 2123555

22. HMR_1359
   9-peroxy-(5Z,7E,11Z,14Z)-eicosatetraenoate + ascorbate + O2 => 9,11-cycloperoxy-5-hydroperoxy-(6E,14Z)-eicosadienoate + monodehydroascorbate  (cytosol)
   Evidence: PMID 2123555

23. HMR_1360
   9,11-cycloperoxy-5-hydroperoxy-(6E,14Z)-eicosadienoate + 2 ascorbate => 5,9,11-trihydroxyprosta-(6E,14Z)-dien-1-oate + 2 dehydroascorbic acid + H2O  (cytosol)
   Evidence: PMID 2123555

24. HMR_1361
   arachidonate + O2- => 11-peroxy-(5Z,8Z,12E,14Z)-eicosatetraenoate + H+  (cytosol)
   Evidence: PMID 2123555

25. HMR_1362
   11-peroxy-(5Z,8Z,12E,14Z)-eicosatetraenoate + ascorbate + O2 => 9,11-cycloperoxy-15-hydroperoxy-(5Z,13E)-eicosadienoate + monodehydroascorbate  (cytosol)
   Evidence: PMID 2123555

26. HMR_1363
   9,11,15-trihydroxyprosta-(5Z,13E)-dien-1-oate + H2O <=> 9,11-cycloperoxy-15-hydroperoxy-(5Z,13E)-eicosadienoate + 4 H+  (cytosol)
   Evidence: PMID 2123555

27. HMR_1364
   arachidonate + O2- => 12-peroxy-(5Z,8Z,10E,14Z)-eicosatetraenoate + H+  (cytosol)
   Evidence: PMID 2123555

28. HMR_1365
   12-peroxy-(5Z,8Z,10E,14Z)-eicosatetraenoate + ascorbate + O2 => 11,15-cyclo-12,14-cycloperoxy-8-hydroperoxy-(5Z,9E)-eicosadienoate + monodehydroascorbate  (cytosol)
   Evidence: PMID 2123555

29. HMR_1366
   11,15-cyclo-12,14-cycloperoxy-8-hydroperoxy-(5Z,9E)-eicosadienoate + 4 H+ <=> 11,15-cyclo-8,12,14-trihydroxy-(5Z,9E)-eicosadienoic acid + H2O  (cytosol)
   Evidence: PMID 2123555

30. HMR_1322, EC 5.3.-.-
   prostaglandin A2 <=> prostaglandin C2  (cytosol)
   Evidence: PMID 234423

31. HMR_1323, EC 5.3.3.9
   prostaglandin B2 <=> prostaglandin C2  (cytosol)
   Evidence: PMID 234423

32. HMR_1328
   15-keto-prostaglandin F2alpha + H+ + NADH <=> NAD+ + prostaglandin F2alpha  (cytosol)

33. HMR 1325, EC 1.1.1.188
   NAD+ + prostaglandin F2alpha => H+ + NADH + prostaglandin H2  (cytosol)
   Genes: ENSMMUG00000023282

34. HMR_1312, EC 5.3.99.3
   prostaglandin H2 => prostaglandin E2  (cytosol)
   Genes: PTGES3 or PTGES2 or PTGES
   Evidence: PMID 10922363

35. HMR_1330, EC 5.3.99.2
   prostaglandin H2 => prostaglandin D2  (cytosol)
   Genes: HPGDS or PTGDS

36. (5Z, 13E)- (15S)-9Alpha, 11Alpha, 15-Trihydroxyprosta-5, 13-Dienoate:NADP+ 11-Oxidoreductase, EC 1.1.1.188
   H+ + NADPH + prostaglandin D2 <=> NADP+ + prostaglandin F2alpha  (cytosol)
   Genes: ENSMMUG00000023282

37. HMR_1326, EC 1.1.1.188
   NADP+ + prostaglandin F2alpha => H+ + NADPH + prostaglandin H2  (cytosol)
   Genes: ENSMMUG00000023282
   Evidence: PMID 12543809, 7948008

38. HMR_1339, EC 5.3.99.5
   12(S)-HHT + H+ + malonic-dialdehyde <=> prostaglandin H2  (cytosol)
   Genes: TBXAS1
   Evidence: PMID 6812567, 6440597, 11097184

39. HMR_1327, EC 1.1.1.184, 1.1.1.189
   NADP+ + prostaglandin F2alpha => H+ + NADPH + prostaglandin E2  (cytosol)
   Genes: DHRS4L1 or DHRS4 or ENSMMUG00000020565 or ENSMMUG00000023282

40. HMR 1332
   H2O + prostaglandin J2 <=> prostaglandin D2  (cytosol)
   Evidence: PMID 9755286, 10200320, 11786541, 8521498

41. HMR_1334
   15-deoxy-PGD2 + H2O <=> prostaglandin D2  (cytosol)
   Evidence: PMID 8521498, 11786541

42. HMR_1336
   15-dehydro-prostaglandin D2 + H+ + NADPH <=> NADP+ + prostaglandin D2  (cytosol)

43. HMR_1338
   15-deoxy-delta-12,14-PGD2 + H2O <=> prostaglandin D2  (cytosol)

44. HMR_1383
   9-deoxy-delta12-PGD2 + H2O <=> 2 H+ + prostaglandin D2  (cytosol)
   Evidence: PMID 9755286

45. HMR_1333
   H2O + prostaglandin J2 <=> prostaglandin D2  (endoplasmic reticulum)
   Evidence: PMID 9755286, 10200320, 11786541, 8521498

46. HMR_1335
   delta-12-prostaglandin J2 + H2O <=> prostaglandin D2  (endoplasmic reticulum)
   Evidence: PMID 9755286

47. HMR_1337
   13,14-dihydro-15-keto-PGD2 <=> 15-dehydro-prostaglandin D2 + 2 H+  (cytosol)

48. HMR_1344, EC 1.1.1.141
   15-oxo-prostaglandin E2-glyceryl ester + H+ + NADPH <=> NADP+ + prostaglandin-PGE2-glyceryl ester  (cytosol)
   Genes: HPGD

49. HMR_1345
   H2O + prostaglandin-PGB2-glyceryl ester <=> prostaglandin-PGE2-glyceryl ester  (cytosol)
   Evidence: PMID 11447235

50. HMR_1352, EC 3.1.3.4
   1-lyso-2-arachidonoyl-phosphatidate + H2O <=> 2-arachidonoylglycerol + Pi  (cytosol)
   Genes: PLPP3 or LPIN3 or PLPP4 or PLPPR3 or LPIN2 or PLPP5 or PLPPR4 or LPIN1 or PLPPR2 or PLPP1
   Evidence: PMID 11641243

51. HMR_1350, EC 1.14.99.1
   2-arachidonoylglycerol + O2 => 12-hydroperoxyeicosatetraenoate-glyceryl-ester  (cytosol)
   Genes: PTGS1 or PTGS2
   Evidence: PMID 12244105

52. HMR_1370, EC 2.5.1.18
   GSH + prostaglandin A2 <=> S-(PGA2)-glutathione  (cytosol)
   Genes: GSTZ1 or GSTM3 or GSTA4 or GSTO1 or MGST3 or ENSMMUG00000017137 or GSTP1 or LOC706634 or ENSMMUG00000020851 or MGST2 or HPGDS or GSTT2B or LOC711229 or MGST1 or PTGES or GSTO2
   Evidence: PMID 9755286

53. HMR_1374
   15-deoxy-delta-12,14-PGJ2 + H2O <=> delta-12-prostaglandin J2  (cytosol)

54. HMR 1373
   delta-12-prostaglandin J2 <=> prostaglandin J2  (cytosol)

55. HMR_1367, EC 1.1.1.188, 2.5.1.18
   GSH + prostaglandin J2 <=> S-(PGJ2)-glutathione  (cytosol)
   Genes: GSTZ1 or GSTM3 or GSTA4 or GSTO1 or MGST3 or ENSMMUG00000017137 or GSTP1 or LOC706634 or ENSMMUG00000020851 or MGST2 or HPGDS or GSTT2B or ENSMMUG00000023282 or LOC711229 or MGST1 or PTGES or GSTO2
   Evidence: PMID 9755286

56. HMR_1375
   15-deoxy-prostaglandin J2 + H2O <=> prostaglandin J2  (cytosol)
   Evidence: PMID 10200320, 8521498, 11786541

57. HMR_1376
   15-deoxy-prostaglandin J2 + H2O <=> delta-12-prostaglandin J2  (cytosol)
   Evidence: PMID 11786541, 8521498

58. HMR_1379, EC 2.5.1.18
   delta-12-prostaglandin J2 + GSH <=> S-(9-deoxy-delta9,12-PGD2)-glutathione  (cytosol)
   Genes: GSTZ1 or GSTM3 or GSTA4 or GSTO1 or MGST3 or ENSMMUG00000017137 or GSTP1 or LOC706634 or ENSMMUG00000020851 or MGST2 or HPGDS or GSTT2B or LOC711229 or MGST1 or PTGES or GSTO2
   Evidence: PMID 9755286

59. HMR_1382, EC 1.1.1.188
   H+ + NADPH + S-(9-deoxy-delta9,12-PGD2)-glutathione <=> NADP+ + S-(11-OH-9-deoxy-delta9,12-PGD2)-glutathione  (cytosol)
   Genes: ENSMMUG00000023282
   Evidence: PMID 9755286

60. HMR_1384, EC 2.5.1.18
   9-deoxy-delta12-PGD2 + GSH <=> S-(9-deoxy-delta12-PGD2)-glutathione  (cytosol)
   Genes: GSTZ1 or GSTM3 or GSTA4 or GSTO1 or MGST3 or ENSMMUG00000017137 or GSTP1 or LOC706634 or ENSMMUG00000020851 or MGST2 or HPGDS or GSTT2B or LOC711229 or MGST1 or PTGES or GSTO2
   Evidence: PMID 9755286

61. HMR_1387, EC 1.1.1.188
   H+ + NADPH + S-(9-deoxy-delta12-PGD2)-glutathione <=> NADP+ + S-(11-hydroxy-9-deoxy-delta12-PGD2)-glutathione  (cytosol)
   Genes: ENSMMUG00000023282
   Evidence: PMID 9755286

62. Arachidonate 15-Lipoxygenase, EC 1.13.11.33
   dihomo-gamma-linolenate + O2 => 15-HpETrE  (cytosol)
   Genes: ALOX15

63. HMR_1389
   15(S)-HETrE + H2O <=> 15-HpETrE + 2 H+  (cytosol)
   Evidence: PMID 10617998, 1329675

64. Prostaglandin-Endoperoxide Synthase, EC 1.14.99.1
   dihomo-gamma-linolenate + 2 O2 => prostaglandin G1  (cytosol)
   Genes: PTGS1 or PTGS2
   Evidence: PMID 9115911, 9732298

65. HMR_1391, EC 1.14.99.1
   dihomo-gamma-linolenate + 2 O2 => prostaglandin G1  (endoplasmic reticulum)
   Genes: PTGS1 or PTGS2
   Evidence: PMID 9115911, 9732298

66. HMR_1393, EC 1.14.99.1
   2 H+ + prostaglandin G1 <=> H2O + prostaglandin H1  (endoplasmic reticulum)
   Genes: PTGS1 or PTGS2

67. HMR_1395, EC 4.2.1.-
   H2O + prostaglandin A1 <=> prostaglandin E1  (cytosol)
   Genes: ENSMMUG00000017171
   Evidence: PMID 234423

68. HMR_1394, EC 5.3.99.3
   prostaglandin E1 <=> prostaglandin H1  (cytosol)
   Genes: PTGES3 or PTGES2 or PTGES
   Evidence: PMID 9732298, 9115911

69. HMR_1398, EC 2.5.1.18
   GSH + prostaglandin A1 <=> S-(PGA1)-glutathione  (cytosol)
   Genes: GSTZ1 or GSTM3 or GSTA4 or GSTO1 or MGST3 or ENSMMUG00000017137 or GSTP1 or LOC706634 or ENSMMUG00000020851 or MGST2 or HPGDS or GSTT2B or LOC711229 or MGST1 or PTGES or GSTO2
   Evidence: PMID 9755286

70. HMR_1401, EC 5.3.3.9
   prostaglandin A1 <=> prostaglandin C1  (cytosol)
   Evidence: PMID 234423

71. HMR_1402, EC 5.3.3.9
   prostaglandin B1 <=> prostaglandin C1  (cytosol)
   Evidence: PMID 234423

Genes: PTGS1, PTGS2, PTGIS, PTGES3, PTGES2, PTGES, TBXAS1, ENSMMUG00000017171, ENSMMUG00000023282, DHRS4L1, DHRS4, ENSMMUG00000020565, HPGDS, PTGDS, HPGD, ENSMMUG00000002714, PLPP3, LPIN3, PLPP4, PLPPR3, LPIN2, PLPP5, PLPPR4, LPIN1, PLPPR2, PLPP1, GSTZ1, GSTM3, GSTA4, GSTO1, MGST3, ENSMMUG00000017137, GSTP1, LOC706634, ENSMMUG00000020851, MGST2, GSTT2B, LOC711229, MGST1, GSTO2, ALOX15

Subsystem: Prostaglandin biosynthesis